7,8-dihydroneopterin triphosphate biosynthesis in Chthonomonas calidirosea T49

Class: Cofactor biosynthesis. Proteins placed by automatic annotation (unreviewed entries).

Sub-pathway: 7,8-dihydroneopterin triphosphate from GTP
Step 1 of 1: GTP cyclohydrolase I (EC 3.5.4.16). Genes: folE (CCALI_00090, S0ES81)
  GTP + H2O = 7,8-dihydroneopterin 3'-triphosphate + formate + H(+) [RHEA:17473]
